Organism: Oryza sativa Japonica Group
Source: MapMan bin assignment (MapMan store resource 541)

Scaffold component (3):
LOC4330720, LOC4337175, LOC4344771

Substrate adaptor activities (24):
LOC4351297, LOC4334388, LOC4324985, LOC4347086, LOC9271000, LOC4344432, LOC4328938, LOC107276987, LOC4329720, LOC4324958, LOC4331993, LOC4344139, LOC4352652, LOC4341137, LOC4349583, LOC4336193, LOC4342863, LOC4342491, LOC4340329, LOC4333431, LOC4331999, LOC4342170, LOC4324017, LOC4345923

MapMan bin: Protein homeostasis > ubiquitin-proteasome system > ubiquitin-fold protein conjugation > Cullin-based ubiquitylation complexes > CUL3-BTB E3 ubiquitin ligase complexes
Identifier: 19.2.2.8.2
Parent bin: Protein homeostasis > ubiquitin-proteasome system > ubiquitin-fold protein conjugation > Cullin-based ubiquitylation complexes
Child terms with annotated genes: Protein homeostasis > ubiquitin-proteasome system > ubiquitin-fold protein conjugation > Cullin-based ubiquitylation complexes > CUL3-BTB E3 ubiquitin ligase complexes > scaffold component CUL3 (3); Protein homeostasis > ubiquitin-proteasome system > ubiquitin-fold protein conjugation > Cullin-based ubiquitylation complexes > CUL3-BTB E3 ubiquitin ligase complexes > BTB/POZ substrate adaptor activities (24)
